Complex: Predicted complex CLSPN-GINS1-GINS2-GINS3 and others
Organism: Homo sapiens
Complex Portal accession: CPX-12267

Components:
MCM3 (DNA replication licensing factor MCM3, UniProt P25205)
MCM4 (DNA replication licensing factor MCM4, UniProt P33991)
MCM5 (DNA replication licensing factor MCM5, UniProt P33992)
MCM7 (DNA replication licensing factor MCM7, UniProt P33993)
MCM2 (DNA replication licensing factor MCM2, UniProt P49736)
MCM6 (DNA replication licensing factor MCM6, UniProt Q14566)
GINS1 (DNA replication complex GINS protein PSF1, UniProt Q14691)
GINS4 (DNA replication complex GINS protein SLD5, UniProt Q9BRT9)
GINS3 (DNA replication complex GINS protein PSF3, UniProt Q9BRX5)
MCMBP (Mini-chromosome maintenance complex-binding protein, UniProt Q9BTE3)
TIPIN (TIMELESS-interacting protein, UniProt Q9BVW5)
CLSPN (Claspin, UniProt Q9HAW4)
TIMELESS (Protein timeless homolog, UniProt Q9UNS1)
GINS2 (DNA replication complex GINS protein PSF2, UniProt Q9Y248)

hu.MAP: huMAP3_14758.1
Evidence: machine learning method evidence used in automatic assertion (ECO:0008004)